EIF5A hypusination in Balaenoptera musculus

Class: Protein modification. Proteins placed by automatic annotation (unreviewed entries).

Member: deoxyhypusine monooxygenase (EC 1.14.99.29). Genes: DOHH (A0A8B8XB73)
  [eIF5A protein]-deoxyhypusine + AH2 + O2 = [eIF5A protein]-hypusine + A + H2O [RHEA:14101]
